Organism: Pseudomonas putida. Proteins placed by automatic annotation (unreviewed entries).

Sub-pathway: phosphatidylglycerol from CDP-diacylglycerol
Step 2 of 2: phosphatidylglycerophosphatase (EC 3.1.3.27). Genes: KF715C_ch5480 (A0A0P7D678)
  a 1,2-diacyl-sn-glycero-3-phospho-(1'-sn-glycero-3'-phosphate) + H2O = a 1,2-diacyl-sn-glycero-3-phospho-(1'-sn-glycerol) + phosphate [RHEA:33751]

Pathway: phosphatidylglycerol biosynthesis (phospholipid metabolism) in Pseudomonas putida.
